Organism: Kocuria subflava. Proteins placed by automatic annotation (unreviewed entries).

Member: purine-nucleoside phosphorylase (EC 2.4.2.1). Genes: GTW58_05470 (A0A846TVY6)
  a purine 2'-deoxy-D-ribonucleoside + phosphate = a purine nucleobase + 2-deoxy-alpha-D-ribose 1-phosphate [RHEA:36431]

Pathway: purine nucleoside salvage (purine metabolism) in Kocuria subflava.
